Glutathione biosynthesis in Delphinapterus leucas

Class: Sulfur metabolism. Proteins placed by automatic annotation (unreviewed entries).

Sub-pathway: glutathione from L-cysteine and L-glutamate
Step 1 of 2: glutamate--cysteine ligase (EC 6.3.2.2). Genes: GCLC (A0A2Y9NQ44)
  L-cysteine + L-glutamate + ATP = gamma-L-glutamyl-L-cysteine + ADP + phosphate + H(+) [RHEA:13285]
Step 2 of 2: glutathione synthase (EC 6.3.2.3). Genes: GSS (A0A2Y9PYT7)
  gamma-L-glutamyl-L-cysteine + glycine + ATP = glutathione + ADP + phosphate + H(+) [RHEA:13557]
  gamma-L-glutamyl-(2S)-2-aminobutanoate + glycine + ATP = ophthalmate + ADP + phosphate + H(+) [RHEA:72075]

Not placed at a step:
Other members. Genes: GCLM (A0A2Y9LJW3)
